Organism: Lolium perenne
Source: MapMan bin assignment (PLAZA 5.0)

Genes assigned to this bin (2):
- V3.Lp_chr3_0G23484
- V3.Lp_chr4_0G4940

MapMan bin: Chromatin organisation > organelle machinery > SWI-B chromatin-remodeling complexes > component SWIB
Identifier: 12.6.1.1
Parent bin: Chromatin organisation > organelle machinery > SWI-B chromatin-remodeling complexes
